Folate biosynthesis in unclassified Eggerthella (metagenomic species pangenome msp_0940)
Subsystem of Gut microbiome atlas model msp_0940, a genome-scale metabolic model of unclassified Eggerthella (metagenomic species pangenome msp_0940). It holds 9 reactions.
The model file names no subsystems; reactions are grouped by the subsystem or pathway that their identifiers have in BiGG, VMH, KEGG or MetaCyc, so a group may be only a fragment of its pathway.

reaction | equation | compartment | EC | gene rule | PMID
rxn00302: GTP 7,8-8,9-dihydrolase | H2O + GTP -> Formamidopyrimidine nucleoside triphosphate | cytosol | 3.5.4.16 | - | -
rxn03419: Formamidopyrimidine nucleoside triphosphate 7,8-8,9-dihydrolase | H2O + Formamidopyrimidine nucleoside triphosphate <-> Formate + H+ + 2,5-Diaminopyrimidine nucleoside triphosphate | cytosol | 3.5.4.16 | - | -
rxn03421: GTP 7,8-8,9-dihydrolase | 2,5-Diaminopyrimidine nucleoside triphosphate <-> 2,5-Diamino-6-(5'-triphosphoryl-3',4'-trihydroxy-2'-oxopentyl)- amino-4-oxopyrimidine | cytosol | 3.5.4.16, 6.-.-.- | - | -
rxn03174: 2-Amino-4-hydroxy-6-(erythro-1,2,3-trihydroxypropyl) | 2,5-Diamino-6-(5'-triphosphoryl-3',4'-trihydroxy-2'-oxopentyl)- amino-4-oxopyrimidine -> H2O + 7,8-Dihydroneopterin 3'-triphosphate | cytosol | 3.5.4.16 | - | -
rxn02986: 2-Amino-4-hydroxy-6-(erythro-1,2,3-trihydroxypropyl) | 7,8-Dihydroneopterin 3'-triphosphate <-> H+ + Triphosphate + 6-Pyruvoyltetrahydropterin | cytosol | 4.2.3.12 | - | -
rxn00689: Tetrahydrofolate:L-glutamate gamma-ligase (ADP-forming) | ATP + L-Glutamate + Tetrahydrofolate -> ADP + Phosphate + H+ + THF-L-glutamate | cytosol | 6.3.2.17 | - | -
rxn02200: 2-Amino-4-hydroxy-6-hydroxymethyl-7,8-dihydropteridine:4- | ABEE + 6-hydroxymethyl dihydropterin -> H2O + Dihydropteroate | cytosol | 2.5.1.15 | - | -
rxn01603: 7,8-dihydropteroate:L-glutamate ligase (ADP-forming) | ATP + L-Glutamate + Dihydropteroate -> ADP + Phosphate + H+ + Dihydrofolate | cytosol | 6.3.2.12, 6.3.2.17 | - | -
rxn02201: 2-Amino-4-hydroxy-6-hydroxymethyl-7,8-dihydropteridine- | ABEE + 2-Amino-4-hydroxy-6-hydroxymethyl-7-8-dihydropteridinediphosphate -> PPi + Dihydropteroate | cytosol | 2.5.1.15 | - | -